# Eif3d
Organism: Rattus norvegicus (translated from human by orthology)
Evidence: text mining, prediction, high-throughput screens or automatic expansion of pathway diagrams; not curated as such by hand
Identifier: Q6AYK8
Protein name: Eukaryotic translation initiation factor 3 subunit D

Text-mined or predicted regulation:
A6HC66 regulates transcription of Eif3d [HTRIdb, PAZAR, DoRothEA confidence D; PMID 19828020]
E2f4 regulates transcription of Eif3d [HTRIdb, PAZAR, DoRothEA confidence D; PMID 17531812]
Transcription factors without a cited paper, each regulates transcription of Eif3d: A0A8I5ZMQ8, Ets1, Mitf, Tfap2c [PAZAR, DoRothEA confidence D]; A0A8I5ZPH2, Smad5 [ReMap, DoRothEA confidence D]; A6HTZ6, Taf1 [ENCODE-proximal]; Fos [JASPAR, PAZAR, DoRothEA confidence C]